L-threonine biosynthesis in Labedella phragmitis

Class: Amino-acid biosynthesis. Proteins placed by automatic annotation (unreviewed entries).

Sub-pathway: L-threonine from L-aspartate
Step 1 of 5: aspartate kinase (EC 2.7.2.4). Genes: ELQ90_04680 (A0A444PZ98)
  L-aspartate + ATP = 4-phospho-L-aspartate + ADP [RHEA:23776]
Step 2 of 5: aspartate-semialdehyde dehydrogenase (EC 1.2.1.11). Genes: asd (ELQ90_04685, A0A3S3ZDN7)
  L-aspartate 4-semialdehyde + phosphate + NADP(+) = 4-phospho-L-aspartate + NADPH + H(+) [RHEA:24284]
Step 3 of 5: homoserine dehydrogenase (EC 1.1.1.3). Genes: ELQ90_14195 (A0A444PQE4)
  L-homoserine + NAD(+) = L-aspartate 4-semialdehyde + NADH + H(+) [RHEA:15757]
  L-homoserine + NADP(+) = L-aspartate 4-semialdehyde + NADPH + H(+) [RHEA:15761]
Step 4 of 5: homoserine kinase (EC 2.7.1.39). Genes: thrB (ELQ90_14185, A0A444PQC0)
  L-homoserine + ATP = O-phospho-L-homoserine + ADP + H(+) [RHEA:13985]
Step 5 of 5: threonine synthase (EC 4.2.3.1). Genes: ELQ90_14190 (A0A3S3ZX15)
  O-phospho-L-homoserine + H2O = L-threonine + phosphate [RHEA:10840]
